Organism: Phascolarctobacterium faecium JCM 30894, genome GCF_003945365.1 (Negativicutes); 5 of 9 orthologous groups of one pathway present.

- FolE2, GTP cyclohydrolase II (COG1469; EC 3.5.4.16): PFJ30894_RS06800 (WP_125669356.1, 259 aa)
- NIF3, GTP cyclohydrolase II (COG0327; EC 3.5.4.16): PFJ30894_RS09965 (WP_046430728.1, 264 aa), PFJ30894_RS10795 (WP_016412027.1, 336 aa)
- FolK, 7,8-dihydro-6-hydroxymethylpterin-pyrophosphokinase (COG0801; EC 2.7.6.3): PFJ30894_RS06810 (WP_021717642.1, 155 aa)
- FolP, Dihydropteroate synthase (COG0294; EC 2.5.1.15): PFJ30894_RS06805 (WP_125669358.1, 397 aa)
- FolC, Folylpolyglutamate synthase/Dihydrofolate synthase (COG0285; EC 6.3.2.12;EC 6.3.2.17): PFJ30894_RS04350 (WP_125669134.1, 434 aa)
Not found in this genome: FolE (COG0302), PhoA (COG1785), FolB (COG1539), FolA (COG0262)

Pathway or system: Folate biosynthesis.
